Cytobacillus praedii MM2025
===========================

Carbohydrate-active enzymes of this genome, by CAZy family (locus or protein name [GenBank protein]).
Taxonomy ID: 1742358
Lineage: cellular organisms; Bacteria; Bacillati; Bacillota; Bacilli; Caryophanales; Bacillaceae; Cytobacillus
Glycoside Hydrolases (GH) in 21 proteins; GlycosylTransferases (GT) in 44 proteins; Carbohydrate Esterases (CE) in 9 proteins; Carbohydrate-Binding Modules (CBM) in 20 proteins

GH1 (1): ACNSPE_24440 [XPR05459.1]
GH2 (1): ACNSPE_19085 (EbgA) [XPR04565.1]
GH13 (3): ACNSPE_15735 [XPR03962.1]; ACNSPE_22490 [XPR05128.1]; ACNSPE_22520 [XPR05133.1]
GH18 (2): ACNSPE_10495 [XPR07792.1]; ACNSPE_12160 [XPR08092.1]
GH20 (1): ACNSPE_19170 [XPR04581.1]
GH23 (1): ACNSPE_15425 [XPR03907.1]
GH63 (1): ACNSPE_19120 [XPR04572.1]
GH73 (1): ACNSPE_14835 (fragment) [XPR03796.1]
GH101 (1): ACNSPE_19150 [XPR04577.1]
GH112 (1): ACNSPE_16390 (GnpA) [XPR04081.1]
GH160 (1): ACNSPE_19430 [XPR04627.1]
GH170 (1): ACNSPE_18550 [XPR04462.1]
GHnc (2): ACNSPE_08190 [XPR07366.1]; ACNSPE_26285 [XPR05805.1]
GT1 (1): ACNSPE_16770 [XPR04149.1]
GT2 (8): ACNSPE_12575 [XPR08170.1]; ACNSPE_26530 [XPR05851.1]; ACNSPE_12585 [XPR08172.1]; ACNSPE_19485 [XPR04638.1]; ACNSPE_00010 (fragment) [XPR05853.1]; ACNSPE_05285 [XPR06815.1]; ACNSPE_00065 [XPR05862.1]; ACNSPE_12615 (fragment) [XPR08178.1]
GT4 (16): ACNSPE_08165 (PelF) [XPR07361.1]; ACNSPE_12580 (fragment) [XPR08171.1]; ACNSPE_05950 (BshA) [XPR06942.1]; ACNSPE_12465 (fragment) [XPR08148.1]; ACNSPE_19490 [XPR04639.1]; ACNSPE_04680 (fragment) [XPR06700.1]; ACNSPE_12645 [XPR08184.1]; ACNSPE_19500 [XPR04641.1]; ACNSPE_00005 [XPR05852.1]; ACNSPE_26405 [XPR05828.1]; ACNSPE_12590 (fragment) [XPR08173.1]; ACNSPE_12595 (fragment) [XPR08174.1]; ACNSPE_12660 [XPR08186.1]; ACNSPE_10635 [XPR07818.1]; ACNSPE_04675 (fragment) [XPR06699.1]; ACNSPE_26415 [XPR05830.1]
GT5 (1): ACNSPE_02245 (GlgA) [XPR06239.1]
GT14 (1): ACNSPE_19445 [XPR04630.1]
GT28 (3): ACNSPE_13990 (MurG) [XPR03634.1]; ACNSPE_12515 [XPR08158.1]; ACNSPE_09745 [XPR07653.1]
GT35 (1): ACNSPE_02250 [XPR06240.1]
GT51 (5): ACNSPE_06020 [XPR06956.1]; ACNSPE_02830 [XPR06355.1]; ACNSPE_10290 [XPR07753.1]; ACNSPE_01770 [XPR06175.1]; ACNSPE_25275 [XPR05615.1]
GT119 (5): ACNSPE_21440 [XPR04988.1]; ACNSPE_14240 [XPR03681.1]; ACNSPE_01325 (RodA) [XPR06093.1]; ACNSPE_10675 (fragment) [XPR07825.1]; ACNSPE_11295 [XPR07937.1]
GT132 (1): ACNSPE_26395 [XPR05826.1]
GTnc (2): ACNSPE_19505 [XPR04642.1]; ACNSPE_26400 [XPR05827.1]
CE4 (5): ACNSPE_07335 [XPR07206.1]; ACNSPE_13265 [XPR08297.1]; ACNSPE_21940 [XPR05067.1]; ACNSPE_23070 (PdaB) [XPR05227.1]; ACNSPE_19255 (PdaA) [XPR04595.1]
CE9 (3): ACNSPE_20410 (NagA) [XPR04814.1]; ACNSPE_16340 (NagA) [XPR04074.1]; ACNSPE_18590 (NagA) [XPR04470.1]
CE14 (1): ACNSPE_05945 (Bshb1) [XPR06941.1]
CBM48+GH13 (1): ACNSPE_02230 (GlgB) [XPR06236.1]
CBM50 (13): ACNSPE_14185 [XPR03670.1]; ACNSPE_12715 [XPR08195.1]; ACNSPE_18810 [XPR04513.1]; ACNSPE_03775 [XPR06534.1]; ACNSPE_11930 [XPR08050.1]; ACNSPE_14950 [XPR03819.1]; ACNSPE_20390 [XPR04810.1]; ACNSPE_18740 [XPR04499.1]; ACNSPE_10125 (SafA) [XPR07723.1]; ACNSPE_03685 (SpoviD) [XPR06517.1]; ACNSPE_05625 [XPR06878.1]; ACNSPE_24110 [XPR05396.1]; ACNSPE_03895 (SafA) [XPR06558.1]
CBM50+CBM50 (1): ACNSPE_04745 [XPR06713.1]
CBM50+CBM50+CBM50 (1): ACNSPE_25975 [XPR05747.1]
CBM50+CBM50+GH18 (2): ACNSPE_10280 [XPR07751.1]; ACNSPE_23865 [XPR05359.1]
CBM68+CBM48+GH13 (1): ACNSPE_02640 (PulA) [XPR06317.1]